Organism: Polymorphum gilvum SL003B-26A1. Proteins placed by automatic annotation (unreviewed entries).

Sub-pathway: (S)-3-hydroxy-3-methylglutaryl-CoA from (R)-mevalonate
Step 1 of 1: hydroxymethylglutaryl-CoA reductase (EC 1.1.1.88). Genes: mvaA (SL003B_3247, F2IY57)
  (R)-mevalonate + 2 NAD(+) + CoA = (3S)-3-hydroxy-3-methylglutaryl-CoA + 2 NADH + 2 H(+) [RHEA:14833]

Pathway: (R)-mevalonate degradation (metabolic intermediate metabolism) in Polymorphum gilvum SL003B-26A1.
